Pathway: Fatty acid biosynthesis - Candidiatus Paracoxiella cheracis
KEGG pathway cchr00061
Organism: Candidiatus Paracoxiella cheracis (Prokaryotes > Bacteria > other Gammaproteobacteria > Paracoxiella)
The steps and any description are KEGG's general ones. This genome's genes are matched to them by orthology.
Only part of this genome's gene assignments is listed here.
Class: Metabolism > Lipid metabolism

[Fatty acid biosynthesis, elongation (module M00083, complete in this genome)]
1. Acetyl-[acyl-carrier protein] + Malonyl-[acyl-carrier protein] => Acetoacetyl-[acp]. Acetyl-[acyl-carrier protein] + Malonyl-[acyl-carrier protein] <=> Acetoacetyl-[acp] + CO2 + Acyl-carrier protein (R04355, EC 2.3.1.179). Catalysed by 3-oxoacyl-[acyl-carrier-protein] synthase II: fabF (ACJMKR_05885).
2. Acetoacetyl-[acp] <=> (3R)-3-Hydroxybutanoyl-[acyl-carrier protein]. (3R)-3-Hydroxybutanoyl-[acyl-carrier protein] + NADP+ <=> Acetoacetyl-[acp] + NADPH + H+ (R04533, EC 1.1.1.100). Catalysed by 3-oxoacyl-[acyl-carrier protein] reductase: fabG (ACJMKR_05895).
3. (3R)-3-Hydroxybutanoyl-[acyl-carrier protein] <=> But-2-enoyl-[acyl-carrier protein]. (3R)-3-Hydroxybutanoyl-[acyl-carrier protein] <=> But-2-enoyl-[acyl-carrier protein] + H2O (R04428, EC 4.2.1.59). Catalysed by 3-hydroxyacyl-[acyl-carrier-protein] dehydratase: fabZ (ACJMKR_08615).
4. But-2-enoyl-[acyl-carrier protein] <=> Butyryl-[acp]. Butyryl-[acp] + NAD+ <=> But-2-enoyl-[acyl-carrier protein] + NADH + H+ (R04429, EC 1.3.1.9). Catalysed by enoyl-[acyl-carrier protein] reductase / trans-2-enoyl-CoA reductase (NAD+): fabV (ACJMKR_01430).
5. Butyryl-[acp] + Malonyl-[acyl-carrier protein] => 3-Oxohexanoyl-[acp]. Butyryl-[acp] + Malonyl-[acyl-carrier protein] <=> 3-Oxohexanoyl-[acp] + CO2 + Acyl-carrier protein (R04952, EC 2.3.1.179). Catalysed by 3-oxoacyl-[acyl-carrier-protein] synthase II: fabF.
6. 3-Oxohexanoyl-[acp] <=> (3R)-3-Hydroxyhexanoyl-[acyl-carrier protein]. (3R)-3-Hydroxyhexanoyl-[acyl-carrier protein] + NADP+ <=> 3-Oxohexanoyl-[acp] + NADPH + H+ (R04953, EC 1.1.1.100). Catalysed by 3-oxoacyl-[acyl-carrier protein] reductase: fabG.
7. (3R)-3-Hydroxyhexanoyl-[acyl-carrier protein] <=> trans-Hex-2-enoyl-[acp]. (3R)-3-Hydroxyhexanoyl-[acyl-carrier protein] <=> trans-Hex-2-enoyl-[acp] + H2O (R04954, EC 4.2.1.59). Catalysed by 3-hydroxyacyl-[acyl-carrier-protein] dehydratase: fabZ.
8. trans-Hex-2-enoyl-[acp] <=> Hexanoyl-[acp]. Hexanoyl-[acp] + NAD+ <=> trans-Hex-2-enoyl-[acp] + NADH + H+ (R04955, EC 1.3.1.9). Catalysed by enoyl-[acyl-carrier protein] reductase / trans-2-enoyl-CoA reductase (NAD+): fabV.
9. Hexanoyl-[acp] + Malonyl-[acyl-carrier protein] => 3-Oxooctanoyl-[acp]. Hexanoyl-[acp] + Malonyl-[acyl-carrier protein] <=> 3-Oxooctanoyl-[acp] + CO2 + Acyl-carrier protein (R04957, EC 2.3.1.179). Catalysed by 3-oxoacyl-[acyl-carrier-protein] synthase II: fabF.
10. 3-Oxooctanoyl-[acp] <=> (3R)-3-Hydroxyoctanoyl-[acyl-carrier protein]. (3R)-3-Hydroxyoctanoyl-[acyl-carrier protein] + NADP+ <=> 3-Oxooctanoyl-[acp] + NADPH + H+ (R04536, EC 1.1.1.100). Catalysed by 3-oxoacyl-[acyl-carrier protein] reductase: fabG.
11. (3R)-3-Hydroxyoctanoyl-[acyl-carrier protein] <=> trans-Oct-2-enoyl-[acp]. (3R)-3-Hydroxyoctanoyl-[acyl-carrier protein] <=> trans-Oct-2-enoyl-[acp] + H2O (R04537, EC 4.2.1.59). Catalysed by 3-hydroxyacyl-[acyl-carrier-protein] dehydratase: fabZ.
12. trans-Oct-2-enoyl-[acp] <=> Octanoyl-[acp]. Octanoyl-[acp] + NAD+ <=> trans-Oct-2-enoyl-[acp] + NADH + H+ (R04958, EC 1.3.1.9). Catalysed by enoyl-[acyl-carrier protein] reductase / trans-2-enoyl-CoA reductase (NAD+): fabV.
13. Octanoyl-[acp] + Malonyl-[acyl-carrier protein] => 3-Oxodecanoyl-[acp]. Octanoyl-[acp] + Malonyl-[acyl-carrier protein] <=> 3-Oxodecanoyl-[acp] + CO2 + Acyl-carrier protein (R04960, EC 2.3.1.179). Catalysed by 3-oxoacyl-[acyl-carrier-protein] synthase II: fabF.
14. 3-Oxodecanoyl-[acp] <=> (3R)-3-Hydroxydecanoyl-[acyl-carrier protein]. (3R)-3-Hydroxydecanoyl-[acyl-carrier protein] + NADP+ <=> 3-Oxodecanoyl-[acp] + NADPH (R04534, EC 1.1.1.100). Catalysed by 3-oxoacyl-[acyl-carrier protein] reductase: fabG.
15. (3R)-3-Hydroxydecanoyl-[acyl-carrier protein] <=> trans-Dec-2-enoyl-[acp]. (3R)-3-Hydroxydecanoyl-[acyl-carrier protein] <=> trans-Dec-2-enoyl-[acp] + H2O (R04535, EC 4.2.1.59). Catalysed by 3-hydroxyacyl-[acyl-carrier-protein] dehydratase: fabZ.
16. trans-Dec-2-enoyl-[acp] <=> Decanoyl-[acp]. Decanoyl-[acp] + NAD+ <=> trans-Dec-2-enoyl-[acp] + NADH + H+ (R04961, EC 1.3.1.9). Catalysed by enoyl-[acyl-carrier protein] reductase / trans-2-enoyl-CoA reductase (NAD+): fabV.
17. Decanoyl-[acp] + Malonyl-[acyl-carrier protein] => 3-Oxododecanoyl-[acp]. Decanoyl-[acp] + Malonyl-[acyl-carrier protein] <=> 3-Oxododecanoyl-[acp] + CO2 + Acyl-carrier protein (R04963, EC 2.3.1.179). Catalysed by 3-oxoacyl-[acyl-carrier-protein] synthase II: fabF.
18. 3-Oxododecanoyl-[acp] <=> (3R)-3-Hydroxydodecanoyl-[acyl-carrier protein]. (3R)-3-Hydroxydodecanoyl-[acyl-carrier protein] + NADP+ <=> 3-Oxododecanoyl-[acp] + NADPH + H+ (R04964, EC 1.1.1.100). Catalysed by 3-oxoacyl-[acyl-carrier protein] reductase: fabG.
19. (3R)-3-Hydroxydodecanoyl-[acyl-carrier protein] <=> trans-Dodec-2-enoyl-[acp]. (3R)-3-Hydroxydodecanoyl-[acyl-carrier protein] <=> trans-Dodec-2-enoyl-[acp] + H2O (R04965, EC 4.2.1.59). Catalysed by 3-hydroxyacyl-[acyl-carrier-protein] dehydratase: fabZ.
20. trans-Dodec-2-enoyl-[acp] <=> Dodecanoyl-[acyl-carrier protein]. Dodecanoyl-[acyl-carrier protein] + NAD+ <=> trans-Dodec-2-enoyl-[acp] + NADH + H+ (R04724, EC 1.3.1.9). Catalysed by enoyl-[acyl-carrier protein] reductase / trans-2-enoyl-CoA reductase (NAD+): fabV.
21. Dodecanoyl-[acyl-carrier protein] + Malonyl-[acyl-carrier protein] => 3-Oxotetradecanoyl-[acp]. Dodecanoyl-[acyl-carrier protein] + Malonyl-[acyl-carrier protein] <=> 3-Oxotetradecanoyl-[acp] + CO2 + Acyl-carrier protein (R04726, EC 2.3.1.179). Catalysed by 3-oxoacyl-[acyl-carrier-protein] synthase II: fabF.
22. 3-Oxotetradecanoyl-[acp] <=> (3R)-3-Hydroxytetradecanoyl-[acyl-carrier protein]. (3R)-3-Hydroxytetradecanoyl-[acyl-carrier protein] + NADP+ <=> 3-Oxotetradecanoyl-[acp] + NADPH + H+ (R04566, EC 1.1.1.100). Catalysed by 3-oxoacyl-[acyl-carrier protein] reductase: fabG.
23. (3R)-3-Hydroxytetradecanoyl-[acyl-carrier protein] <=> trans-Tetradec-2-enoyl-[acp]. (3R)-3-Hydroxytetradecanoyl-[acyl-carrier protein] <=> trans-Tetradec-2-enoyl-[acp] + H2O (R04568, EC 4.2.1.59). Catalysed by 3-hydroxyacyl-[acyl-carrier-protein] dehydratase: fabZ.
24. trans-Tetradec-2-enoyl-[acp] <=> Tetradecanoyl-[acp]. Tetradecanoyl-[acp] + NAD+ <=> trans-Tetradec-2-enoyl-[acp] + NADH + H+ (R04966, EC 1.3.1.9). Catalysed by enoyl-[acyl-carrier protein] reductase / trans-2-enoyl-CoA reductase (NAD+): fabV.
25. Tetradecanoyl-[acp] + Malonyl-[acyl-carrier protein] => 3-Oxohexadecanoyl-[acp]. Tetradecanoyl-[acp] + Malonyl-[acyl-carrier protein] <=> 3-Oxohexadecanoyl-[acp] + CO2 + Acyl-carrier protein (R04968, EC 2.3.1.179). Catalysed by 3-oxoacyl-[acyl-carrier-protein] synthase II: fabF.
26. 3-Oxohexadecanoyl-[acp] <=> (3R)-3-Hydroxypalmitoyl-[acyl-carrier protein]. (3R)-3-Hydroxypalmitoyl-[acyl-carrier protein] + NADP+ <=> 3-Oxohexadecanoyl-[acp] + NADPH + H+ (R04543, EC 1.1.1.100). Catalysed by 3-oxoacyl-[acyl-carrier protein] reductase: fabG.
27. (3R)-3-Hydroxypalmitoyl-[acyl-carrier protein] <=> trans-Hexadec-2-enoyl-[acp]. (3R)-3-Hydroxypalmitoyl-[acyl-carrier protein] <=> trans-Hexadec-2-enoyl-[acp] + H2O (R04544, EC 4.2.1.59). Catalysed by 3-hydroxyacyl-[acyl-carrier-protein] dehydratase: fabZ.
28. trans-Hexadec-2-enoyl-[acp] <=> Hexadecanoyl-[acp]. Hexadecanoyl-[acp] + NAD+ <=> trans-Hexadec-2-enoyl-[acp] + NADH + H+ (R04969, EC 1.3.1.9). Catalysed by enoyl-[acyl-carrier protein] reductase / trans-2-enoyl-CoA reductase (NAD+): fabV.

[Further reactions]
* Acetyl-CoA <=> Malonyl-CoA. ATP + Acetyl-CoA + HCO3- <=> ADP + Orthophosphate + Malonyl-CoA (R00742, EC 6.4.1.2). Catalysed by acetyl-CoA carboxylase, biotin carboxylase subunit: accC (ACJMKR_10485); acetyl-CoA carboxylase carboxyl transferase subunit beta: accD (ACJMKR_03725); acetyl-CoA carboxylase biotin carboxyl carrier protein: accB (ACJMKR_10490).
* Acyl-[acyl-carrier protein] + Malonyl-[acyl-carrier protein] => 3-Oxoacyl-[acyl-carrier protein]. Acyl-[acyl-carrier protein] + Malonyl-[acyl-carrier protein] <=> 3-Oxoacyl-[acyl-carrier protein] + CO2 + Acyl-carrier protein (R02768, EC 2.3.1.179). Catalysed by 3-oxoacyl-[acyl-carrier-protein] synthase II: fabF.
* 3-Oxoacyl-[acyl-carrier protein] <=> (3R)-3-Hydroxyacyl-[acyl-carrier protein]. (3R)-3-Hydroxyacyl-[acyl-carrier protein] + NADP+ <=> 3-Oxoacyl-[acyl-carrier protein] + NADPH + H+ (R02767, EC 1.1.1.100). Catalysed by 3-oxoacyl-[acyl-carrier protein] reductase: fabG.
* (3R)-3-Hydroxyacyl-[acyl-carrier protein] <=> trans-2,3-Dehydroacyl-[acyl-carrier protein]. (3R)-3-Hydroxyacyl-[acyl-carrier protein] <=> trans-2,3-Dehydroacyl-[acyl-carrier protein] + H2O (R10208, EC 4.2.1.59). Catalysed by 3-hydroxyacyl-[acyl-carrier-protein] dehydratase: fabZ.
* trans-2,3-Dehydroacyl-[acyl-carrier protein] <=> Acyl-[acyl-carrier protein]. Acyl-[acyl-carrier protein] + NAD+ <=> trans-2,3-Dehydroacyl-[acyl-carrier protein] + NADH + H+ (R01403, EC 1.3.1.9). Catalysed by enoyl-[acyl-carrier protein] reductase / trans-2-enoyl-CoA reductase (NAD+): fabV.
* Hexadecanoyl-[acp] + Malonyl-[acyl-carrier protein] => 3-Oxostearoyl-[acp]. Hexadecanoyl-[acp] + Malonyl-[acyl-carrier protein] <=> 3-Oxostearoyl-[acp] + Acyl-carrier protein + CO2 (R07762, EC 2.3.1.179). Catalysed by 3-oxoacyl-[acyl-carrier-protein] synthase II: fabF.
* 3-Oxostearoyl-[acp] <=> (3R)-3-Hydroxyoctadecanoyl-[acyl-carrier protein]. 3-Oxostearoyl-[acp] + NADPH + H+ <=> (3R)-3-Hydroxyoctadecanoyl-[acyl-carrier protein] + NADP+ (R07763, EC 1.1.1.100). Catalysed by 3-oxoacyl-[acyl-carrier protein] reductase: fabG.
* (3R)-3-Hydroxyoctadecanoyl-[acyl-carrier protein] <=> (2E)-Octadecenoyl-[acp]. (3R)-3-Hydroxyoctadecanoyl-[acyl-carrier protein] <=> (2E)-Octadecenoyl-[acp] + H2O (R07764, EC 2.3.1.-, 4.2.1.-). Catalysed by 3-hydroxyacyl-[acyl-carrier-protein] dehydratase: fabZ.

[Modules complete in this genome]
* Fatty acid biosynthesis, elongation (M00083)
